Organism: Duganella dendranthematis AF9R3, genome GCF_012849375.1 (Betaproteobacteria); 11 of 12 orthologous groups of one pathway present.

- ArgA, N-acetylglutamate synthase (COG1246; EC 2.3.1.1): HH213_RS00770 (WP_110848798.1, 159 aa), HH213_RS03870 (WP_110844661.1, 436 aa), HH213_RS06865 (WP_169111654.1, 304 aa), HH213_RS06975 (WP_217363495.1, 146 aa), HH213_RS22125 (WP_110848380.1, 149 aa), HH213_RS28310 (WP_110849519.1, 176 aa), HH213_RS28835 (WP_169114622.1, 320 aa)
- ArgJ, Glutamate N-acetyltransferase (ornithine transacetylase) (COG1364; EC 2.3.1.1;EC 2.3.1.35): HH213_RS16460 (WP_169112918.1, 416 aa)
- ArgB, N-acetylglutamate kinase (COG0548; EC 2.7.2.8): HH213_RS03870 (WP_110844661.1, 436 aa), HH213_RS11505 (WP_110846081.1, 308 aa)
- ArgC, N-acetyl-gamma-glutamylphosphate reductase (COG0002; EC 1.2.1.38): HH213_RS15510 (WP_110847421.1, 345 aa)
- ArgD, Acetylornithine aminotransferase (COG4992; EC 2.6.1.11;EC 2.6.1.17): HH213_RS09040 (WP_110845552.1, 414 aa)
- ArgE, Acetylornithine deacetylase (COG0624; EC 3.5.1.16): HH213_RS01165 (WP_161053879.1, 377 aa), HH213_RS04945 (WP_169111129.1, 432 aa), HH213_RS09195 (WP_169112064.1, 476 aa), HH213_RS14400 (WP_169112669.1, 466 aa), HH213_RS14425 (WP_169112673.1, 485 aa), HH213_RS14430 (WP_229263469.1, 381 aa), HH213_RS16825 (WP_169112963.1, 408 aa), HH213_RS16845 (WP_169115236.1, 582 aa), HH213_RS16860 (WP_169112967.1, 409 aa), HH213_RS24860 (WP_169114033.1, 429 aa)
- CarA, Carbamoylphosphate synthase small subunit (COG0505; EC 6.3.5.5): HH213_RS22050 (WP_169113654.1, 389 aa)
- CarB, Carbamoylphosphate synthase large subunit (COG0458; EC 6.3.5.5): HH213_RS22055 (WP_110848392.1, 1072 aa)
- ArgF, Ornithine carbamoyltransferase (COG0078; EC 2.1.3.3): HH213_RS19940 (WP_110849913.1, 305 aa)
- ArgG, Argininosuccinate synthase (COG0137; EC 6.3.4.5): HH213_RS19935 (WP_169113389.1, 410 aa)
- ArgH, Argininosuccinate lyase (COG0165; EC 4.3.2.1): HH213_RS06980 (WP_169111677.1, 464 aa)
Not found in this genome: ArgD (COG0160)

Pathway or system: Arginine biosynthesis.
